Streptomycin biosynthesis - Mesorhizobium onobrychidis
KEGG pathway moh00521
Organism: Mesorhizobium onobrychidis (Prokaryotes > Bacteria > Alphaproteobacteria > Mesorhizobium)
Projected from a reference pathway through KEGG orthologs, so not all of it need apply to this organism.
Class: Metabolism > Biosynthesis of other secondary metabolites

## Reactions
  dTDP-4-oxo-6-deoxy-D-glucose <=> dTDP-4-dehydro-beta-L-rhamnose (R06514, EC 5.1.3.13). Catalysed by dTDP-4-dehydrorhamnose 3,5-epimerase: rfbC (IHQ72_18965).
  D-Glucose 1-phosphate <=> D-Glucose 6-phosphate (R08639, EC 5.4.2.2). Catalysed by phosphoglucomutase: IHQ72_28550; phosphomannomutase / phosphoglucomutase: IHQ72_26695.
  1D-myo-Inositol 3-phosphate => myo-Inositol. 1D-myo-Inositol 3-phosphate + H2O <=> myo-Inositol + Orthophosphate (R01187, EC 3.1.3.25). Catalysed by myo-inositol-1(or 4)-monophosphatase: IHQ72_05940, IHQ72_08385, IHQ72_24900.
  myo-Inositol => 2,4,6/3,5-Pentahydroxycyclohexanone. myo-Inositol + NAD+ <=> 2,4,6/3,5-Pentahydroxycyclohexanone + NADH + H+ (R01183, EC 1.1.1.18). Catalysed by myo-inositol 2-dehydrogenase / D-chiro-inositol 1-dehydrogenase: iolG (IHQ72_01935).
  D-Glucose => D-Glucose 6-phosphate. ATP + D-Glucose <=> ADP + D-Glucose 6-phosphate (R00299, EC 2.7.1.2). Catalysed by glucokinase: IHQ72_03585; glucokinase: IHQ72_06930.
